Nitrogen metabolism - Caldimonas aquatica
KEGG pathway saqa00910
Organism: Caldimonas aquatica (Prokaryotes > Bacteria > Betaproteobacteria > Caldimonas)
Genes are placed on KEGG's reference pathway by orthology. The organism may not use every step.
Class: Metabolism > Energy metabolism

The biological process of the nitrogen cycle is a complex interplay among different microorganisms catalyzing different reactions, where nitrogen is found in various oxidation states ranging from +5 in nitrate to -3 in ammonia. The core nitrogen cycle involves four reduction pathways and two oxidation pathways. Nitrogen fixation is the process of reducing atmospheric molecular nitrogen to ammonia, a biologically useful reduced form incorporated into amino acids and other vital compounds. The ability of fixing atmospheric nitrogen by the nitrogenase enzyme complex is present in restricted prokaryotes (diazotrophs). The other reduction pathways are assimilatory nitrate reduction and dissimilatory nitrate reduction both for conversion to ammonia, and denitrification. Denitrification is a respiration in which nitrate or nitrite is reduced as a terminal electron acceptor under low oxygen or anoxic conditions, producing gaseous nitrogen compounds (N2, NO and N2O) to the atmosphere. The two oxidation pathways are nitrification and anaerobic ammonium oxidation (anammox). Nitrification is the oxidation of ammonia (NH3) with oxygen into nitrite followed by the oxidation of nitrite into nitrate. The first step is performed by ammonia-oxidizing microorganisms (e.g., Nitrosomonas and Nitrosococcus) and the second step by nitrite-oxidizing microorganisms (e.g., Nitrobacter). Anammox is a biochemical process of oxidizing ammonium (NH4+) into dinitrogen gas (N2) using nitrite as an electron acceptor. It occurs in the anammoxosome, a membrane bound compartment inside the cytoplasm, of anammox bacteria (e.g., Planctomycetes).

Assimilatory nitrate reduction, nitrate => ammonia (module M00531, complete in this genome)
1. Nitrate <=> Nitrite. Nitrite + Acceptor + H2O <=> Nitrate + Reduced acceptor (R00798, EC 1.7.99.-). Catalysed by nitrate reductase / nitrite oxidoreductase, alpha subunit: OMP39_11425, OMP39_05325; nitrate reductase / nitrite oxidoreductase, beta subunit: narH (OMP39_11420), narH (OMP39_05330); assimilatory nitrate reductase catalytic subunit: OMP39_06170; nitrate reductase gamma subunit: narI (OMP39_05340), narI (OMP39_11405).
2. Nitrite => Ammonia. Ammonia + 3 NAD+ + 2 H2O <=> Nitrite + 3 NADH + 3 H+ (R00787, EC 1.7.1.4). Catalysed by nitrite reductase [NAD(P)H] small subunit: nirD (OMP39_06175); nitrite reductase [NAD(P)H] large subunit: nirB (OMP39_06180). Alternatively: Ammonia + 3 NADP+ + 2 H2O <=> Nitrite + 3 NADPH + 3 H+ (R00789, EC 1.7.1.4). Catalysed by nitrite reductase [NAD(P)H] small subunit: nirD; nitrite reductase [NAD(P)H] large subunit: nirB.

Further reactions
Nitric oxide => Nitrous oxide. 2 Nitric oxide + 2 Ferrocytochrome c + 2 H+ <=> Nitrous oxide + 2 Ferricytochrome c + H2O (R00294, EC 1.7.2.5). Catalysed by nitric oxide reductase subunit B: OMP39_00145.
Nitrate => Nitrite. Nitrate + Hydroquinone <=> Nitrite + Quinone + H2O (R09497, EC 1.7.5.1). Catalysed by nitrate reductase / nitrite oxidoreductase, alpha subunit: OMP39_11425, OMP39_05325; nitrate reductase / nitrite oxidoreductase, beta subunit: narH; nitrate reductase gamma subunit: narI.
L-Glutamate <=> Ammonia. L-Glutamate + NAD+ + H2O <=> 2-Oxoglutarate + Ammonia + NADH + H+ (R00243, EC 1.4.1.3). Catalysed by glutamate dehydrogenase (NAD(P)+): OMP39_04600.
L-Glutamate <=> Ammonia. L-Glutamate + NADP+ + H2O <=> 2-Oxoglutarate + Ammonia + NADPH + H+ (R00248, EC 1.4.1.13, 1.4.1.3, 1.4.1.4). Catalysed by glutamate dehydrogenase (NAD(P)+): OMP39_04600; glutamate dehydrogenase (NADP+): gdhA (OMP39_00630); glutamate synthase (NADPH) large chain: OMP39_11545; glutamate synthase (NADPH) small chain: OMP39_11540.
L-Glutamine => L-Glutamate. 2 L-Glutamate + NADP+ <=> L-Glutamine + 2-Oxoglutarate + NADPH + H+ (R00114, EC 1.4.1.13). Catalysed by glutamate synthase (NADPH) large chain: OMP39_11545; glutamate synthase (NADPH) small chain: OMP39_11540.
CO2 => HCO3-. HCO3- + H+ <=> CO2 + H2O (R10092, EC 4.2.1.1). Catalysed by carbonic anhydrase: can (OMP39_12685).
2-Nitropropane => Nitrite. Ethylnitronate + Oxygen + Reduced FMN <=> Acetaldehyde + Nitrite + FMN + H2O (R00025, EC 1.13.12.16). Catalysed by nitronate monooxygenase: OMP39_02835, OMP39_09415.

Other genes on the map
OMP39_05360: NarK family nitrate/nitrite MFS transporter [K02575]
OMP39_06185: NarK/NasA family nitrate transporter [K02575]
OMP39_11430: NarK family nitrate/nitrite MFS transporter [K02575]
OMP39_11435: NarK/NasA family nitrate transporter [K02575]

Modules complete in this genome
Assimilatory nitrate reduction, nitrate => ammonia (M00531)
